DTDP-L-rhamnose biosynthesis in Bradyrhizobium icense

Class: Carbohydrate biosynthesis. Proteins placed by automatic annotation (unreviewed entries).

Member: dTDP-4-dehydrorhamnose 3,5-epimerase (EC 5.1.3.13). Genes: LMTR13_09675 (A0A1B1UCB0)
  dTDP-4-dehydro-6-deoxy-alpha-D-glucose = dTDP-4-dehydro-beta-L-rhamnose [RHEA:16969]
